# Arginine biosynthesis - Moraxella haemolytica
KEGG pathway mhac00220
Organism: Moraxella haemolytica (Prokaryotes > Bacteria > other Gammaproteobacteria > Moraxella)
Derived from the reference map by orthology, which does not show that the pathway is active here.
Class: Metabolism > Amino acid metabolism

Ornithine biosynthesis, glutamate => ornithine (module M00028, complete in this genome):
(1) L-Glutamate => N-Acetyl-L-glutamate. Acetyl-CoA + L-Glutamate <=> CoA + N-Acetyl-L-glutamate (R00259, EC 2.3.1.1). Catalysed by glutamate N-acetyltransferase / amino-acid N-acetyltransferase: argJ (LU276_04885); amino-acid N-acetyltransferase: argA (LU276_09050).
(2) N-Acetyl-L-glutamate => N-Acetyl-L-glutamate 5-phosphate. ATP + N-Acetyl-L-glutamate <=> ADP + N-Acetyl-L-glutamate 5-phosphate (R02649, EC 2.7.2.8). Catalysed by acetylglutamate kinase: argB (LU276_03135).
(3) N-Acetyl-L-glutamate 5-phosphate => N-Acetyl-L-glutamate 5-semialdehyde. N-Acetyl-L-glutamate 5-semialdehyde + Orthophosphate + NADP+ <=> N-Acetyl-L-glutamate 5-phosphate + NADPH + H+ (R03443, EC 1.2.1.38). Catalysed by N-acetyl-gamma-glutamyl-phosphate reductase: argC (LU276_03565).
(4) N-Acetyl-L-glutamate 5-semialdehyde => N-Acetylornithine. N-Acetylornithine + 2-Oxoglutarate <=> N-Acetyl-L-glutamate 5-semialdehyde + L-Glutamate (R02283, EC 2.6.1.11). Catalysed by acetylornithine/N-succinyldiaminopimelate aminotransferase: LU276_04990.
(5) N-Acetylornithine <=> L-Ornithine. N-Acetylornithine + L-Glutamate <=> L-Ornithine + N-Acetyl-L-glutamate (R02282, EC 2.3.1.35). Catalysed by glutamate N-acetyltransferase / amino-acid N-acetyltransferase: argJ.

Arginine biosynthesis, ornithine => arginine (module M00844, complete in this genome):
(1) Carbamoyl phosphate + L-Ornithine => L-Citrulline. Carbamoyl phosphate + L-Ornithine <=> Orthophosphate + L-Citrulline (R01398, EC 2.1.3.3). Catalysed by ornithine carbamoyltransferase: argF (LU276_03795).
(2) L-Citrulline + L-Aspartate => N-(L-Arginino)succinate. ATP + L-Citrulline + L-Aspartate <=> AMP + Diphosphate + N-(L-Arginino)succinate (R01954, EC 6.3.4.5). Catalysed by argininosuccinate synthase: argG (LU276_02855).
(3) N-(L-Arginino)succinate => L-Arginine + Fumarate. N-(L-Arginino)succinate <=> Fumarate + L-Arginine (R01086, EC 4.3.2.1). Catalysed by argininosuccinate lyase: argH (LU276_09600).

Ornithine-ammonia cycle (module M00978, partly present):
(1) Ammonia => L-Glutamine. ATP + L-Glutamate + Ammonia <=> ADP + Orthophosphate + L-Glutamine (R00253, EC 6.3.1.2). Catalysed by glutamine synthetase: glnA (LU276_04165).
(2) L-Glutamine => Carbamoyl phosphate. 2 ATP + L-Glutamine + HCO3- + H2O <=> 2 ADP + Orthophosphate + L-Glutamate + Carbamoyl phosphate (R00575, EC 6.3.5.5). Catalysed by carbamoyl-phosphate synthase large subunit: carB (LU276_06330); carbamoyl-phosphate synthase small subunit: carA (LU276_06345).
(3) Carbamoyl phosphate => L-Citrulline. Reaction R01398 (argF), as in step 1 of module M00844.
(4) L-Citrulline => N-(L-Arginino)succinate. Reaction R01954 (argG), as in step 2 of module M00844.
(5) N-(L-Arginino)succinate => L-Arginine. Reaction R01086 (argH), as in step 3 of module M00844.
(6) L-Arginine => CO2 + Ammonia. Reaction R13308. No gene is listed for this step.

Further reactions:
  L-Glutamate <=> Ammonia. L-Glutamate + NAD+ + H2O <=> 2-Oxoglutarate + Ammonia + NADH + H+ (R00243, EC 1.4.1.2). Catalysed by glutamate dehydrogenase: LU276_05265.
  L-Glutamate <=> Ammonia. L-Glutamate + NADP+ + H2O <=> 2-Oxoglutarate + Ammonia + NADPH + H+ (R00248, EC 1.4.1.4). Catalysed by glutamate dehydrogenase (NADP+): gdhA (LU276_02345).
  L-Glutamine => Ammonia. L-Glutamine + H2O <=> L-Glutamate + Ammonia (R00256, EC 6.3.5.5). Catalysed by carbamoyl-phosphate synthase large subunit: carB; carbamoyl-phosphate synthase small subunit: carA.
  2-Oxoglutarate => L-Glutamate. L-Alanine + 2-Oxoglutarate <=> Pyruvate + L-Glutamate (R00258, EC 2.6.1.2). Catalysed by alanine-synthesizing transaminase: LU276_03435.

Modules complete in this genome:
  Ornithine biosynthesis, glutamate => ornithine (M00028)
  Arginine biosynthesis, ornithine => arginine (M00844)
